A KEGG organism pathway
Organism: Tripterygium wilfordii (thunder duke vine) (Eukaryotes > Plants > Eudicots > Bittersweet family)
Projected from a reference pathway through KEGG orthologs, so not all of it need apply to this organism.

Reaction sequence 1:
1. L-Glutamate => gamma-L-Glutamyl-L-cysteine. ATP + L-Glutamate + L-Cysteine <=> ADP + Orthophosphate + gamma-L-Glutamyl-L-cysteine (R00894, EC 6.3.2.2). Catalysed by glutamate---cysteine ligase: 119981379, 119986864.
2. gamma-L-Glutamyl-L-cysteine => Glutathione. ATP + gamma-L-Glutamyl-L-cysteine + Glycine <=> ADP + Orthophosphate + Glutathione (R00497, EC 6.3.2.3). Catalysed by glutathione synthase: 120009293.

Further reactions:
- gamma-L-Glutamyl-L-cysteine => L-Cysteine + 5-Oxoproline. gamma-L-Glutamyl-L-cysteine <=> 5-Oxoproline + L-Cysteine (R02743, EC 4.3.2.9). Catalysed by gamma-glutamylcyclotransferase, plant: 120006465, 119996263, 120010594.
- 5-Oxoproline => L-Glutamate. ATP + 5-Oxoproline + 2 H2O <=> ADP + Orthophosphate + L-Glutamate (R00251, EC 3.5.2.9). Catalysed by 5-oxoprolinase (ATP-hydrolysing): 120010780.
- NADPH + Glutathione disulfide => NADP+ + Glutathione. 2 Glutathione + NADP+ <=> Glutathione disulfide + NADPH + H+ (R00115, EC 1.8.1.7). Catalysed by glutathione reductase (NADPH): 120014370, 120007672, 119998486.
- Glutathione => Glutathione disulfide. Hydrogen peroxide + 2 Glutathione <=> Glutathione disulfide + 2 H2O (R00274, EC 1.11.1.9). Catalysed by glutathione peroxidase: 119987221, 120003446, 119980989, 120005177, 119997232, 119985513, 119986618, 119986636.
- Glutathione => Cys-Gly + L-Glutamate. Glutathione + H2O <=> Cys-Gly + L-Glutamate (R00494, EC 3.4.19.13). Catalysed by gamma-glutamyltranspeptidase / glutathione hydrolase / leukotriene-C4 hydrolase: 119987646, 119993863.
- Cys-Gly => Glycine + L-Cysteine. Cys-Gly + H2O <=> L-Cysteine + Glycine (R00899, EC 3.4.11.1, 3.4.11.2). Catalysed by leucyl aminopeptidase: 119997435; aminopeptidase N: 119987213, 120016068.
- Glutathione <=> Glutathione disulfide. Dehydroascorbate + 2 Glutathione <=> Glutathione disulfide + Ascorbate (R01108, EC 1.8.5.1). Catalysed by glutathione dehydrogenase/transferase: 120012094, 119989506, 119989527, 119980794.
- Glutathione + L-Amino acid => (5-L-Glutamyl)-L-amino acid + Cys-Gly. Glutathione + L-Amino acid <=> Cys-Gly + (5-L-Glutamyl)-L-amino acid (R01262, EC 2.3.2.2). Catalysed by gamma-glutamyltranspeptidase / glutathione hydrolase / leukotriene-C4 hydrolase: 119987646, 119993863.
- (5-L-Glutamyl)-L-amino acid <=> 5-Oxoproline + L-Amino acid (R03749, EC 4.3.2.9). Catalysed by gamma-glutamylcyclotransferase, plant: 120006465, 119996263, 120010594.
- RX + Glutathione => R-S-Glutathione. RX + Glutathione <=> Halide + R-S-Glutathione (R03522, EC 2.5.1.18). Catalysed by glutathione S-transferase: 119987202, 119987230, 119987741, 119987750, 119999405, 119999406, 119999407, 120011667, 120012216, 120012619, 120001106, 120013828, 120003490, 120003491, 119979783, 119979792, 119991530, 120004309, 120004365, 120004366, 120004367, 120004368, 120004384, 119981489, 119982304, 119982306, 119982427, 119982428, 119982523, 119982559, 119982564, 119982746, 119983078, 119983079, 119983348, 119984174, 120007176, 120007313, 120010217, 120010218, 119986532, 119986858, 119987030, 119998814; glutathione dehydrogenase/transferase: 120012094, 119989506, 119989527, 119980794.
- R-S-Glutathione => R-S-Cysteinylglycine + L-Glutamate. R-S-Glutathione + H2O <=> R-S-Cysteinylglycine + L-Glutamate (R03916, EC 2.3.2.2). Catalysed by gamma-glutamyltranspeptidase / glutathione hydrolase / leukotriene-C4 hydrolase: 119987646, 119993863.
- R-S-Cysteinylglycine => S-Substituted L-cysteine + Glycine. R-S-Cysteinylglycine + H2O <=> S-Substituted L-cysteine + Glycine (R04951, EC 3.4.11.1, 3.4.11.2). Catalysed by leucyl aminopeptidase: 119997435; aminopeptidase N: 119987213, 120016068.
- Glutathione => Glutathione disulfide. 2 Glutathione + ROOH <=> Glutathione disulfide + H2O + ROH (R12578, EC 1.11.1.27). Catalysed by peroxiredoxin 6: 120015686.
- Tryparedoxin => Tryparedoxin disulfide. 2'-Deoxyribonucleoside diphosphate + Tryparedoxin disulfide + H2O <=> Ribonucleoside diphosphate + Tryparedoxin (R08363, EC 1.17.4.1). Catalysed by ribonucleoside-diphosphate reductase subunit M1: 119992100, 120008415; ribonucleoside-diphosphate reductase subunit M2: 120013504, 119996208, 119996356.
- Trypanothione => Trypanothione disulfide. 2'-Deoxyribonucleoside diphosphate + Trypanothione disulfide + H2O <=> Ribonucleoside diphosphate + Trypanothione (R08364, EC 1.17.4.1). Catalysed by ribonucleoside-diphosphate reductase subunit M1: 119992100, 120008415; ribonucleoside-diphosphate reductase subunit M2: 120013504, 119996208, 119996356.
- NADP+ => NADPH. Isocitrate + NADP+ <=> 2-Oxoglutarate + CO2 + NADPH + H+ (R00267, EC 1.1.1.42). Catalysed by isocitrate dehydrogenase: 119987666, 119999753, 119990235, 119991995, 119998084.
- NADP+ => NADPH. 6-Phospho-D-gluconate + NADP+ <=> D-Ribulose 5-phosphate + CO2 + NADPH + H+ (R01528, EC 1.1.1.44). Catalysed by 6-phosphogluconate dehydrogenase: 119987312, 120016458, 120016678, 119996727.
- NADP+ => NADPH. beta-D-Glucose 6-phosphate + NADP+ <=> D-Glucono-1,5-lactone 6-phosphate + NADPH + H+ (R02736, EC 1.1.1.363, 1.1.1.49). Catalysed by glucose-6-phosphate 1-dehydrogenase: 120000208, 120000248, 120001120, 120009737, 120010710.
- Ascorbate => Dehydroascorbate. Ascorbate + Hydrogen peroxide <=> Dehydroascorbate + 2 H2O (R00644, EC 1.11.1.11). Catalysed by L-ascorbate peroxidase: 119989178, 120013531, 120002798, 119979903, 120015397, 119993665, 119996455, 119997328.
- L-Ornithine => Putrescine. L-Ornithine <=> Putrescine + CO2 (R00670, EC 4.1.1.17). Catalysed by ornithine decarboxylase: 120008841, 120008842, 120008944, 120010461.
- Putrescine => Spermidine. S-Adenosylmethioninamine + Putrescine <=> 5'-Methylthioadenosine + Spermidine (R01920, EC 2.5.1.16). Catalysed by spermidine synthase: 119999707, 119983368, 120007721, 119985900, 119999310.
- Cadaverine => Aminopropylcadaverine. S-Adenosylmethioninamine + Cadaverine <=> 5'-Methylthioadenosine + Aminopropylcadaverine (R08359, EC 2.5.1.16). Catalysed by spermidine synthase: 119999707, 119983368, 120007721, 119985900, 119999310.

Compounds on the reference map, across all species:
NADPH; NADP+; Acetyl-CoA; L-Glutamate; Glycine; Glutathione; Ascorbate; L-Ornithine; L-Cysteine; Glutathione disulfide; Putrescine; L-Amino acid; Spermidine; gamma-L-Glutamyl-L-cysteine; Spermine; RX; Cys-Gly; Cadaverine; 5-Oxoproline; Trypanothione; R-S-Glutathione; Trypanothione disulfide; Bis-gamma-glutamylcystine; (5-L-Glutamyl)-L-amino acid; Dehydroascorbate; S-Substituted L-cysteine; S-Substituted N-acetyl-L-cysteine; R-S-Cysteinylglycine; Glutathionylspermidine; Glutathionylspermine; Bis(glutathionyl)spermine; Bis(glutathionyl)spermine disulfide; Aminopropylcadaverine; Glutathionylaminopropylcadaverine; Homotrypanothione; Homotrypanothione disulfide; Tryparedoxin; Tryparedoxin disulfide

The pathway described above: Glutathione metabolism - Tripterygium wilfordii (thunder duke vine)
KEGG pathway twl00480
Class: Metabolism > Metabolism of other amino acids

Modules complete in this genome:
- Glutathione biosynthesis, glutamate => glutathione (M00118)

Related pathways:
- Arginine biosynthesis; Alanine, aspartate and glutamate metabolism; Cysteine and methionine metabolism; Taurine and hypotaurine metabolism; Cyanoamino acid metabolism
